One subsystem of EMBL GEMs Arthrobacter woluwensis DSM 10495, a genome-scale metabolic model of Arthrobacter woluwensis DSM 10495: 10 reactions and 10 genes.
The model file names no subsystems; reactions are grouped by the subsystem or pathway that their identifiers have in BiGG, VMH, KEGG or MetaCyc, so a group may be only a fragment of its pathway.

1. 2-dehydro-3-deoxy-phosphogluconate aldolase, EC 4.1.2.55
   2-Dehydro-3-deoxy-D-gluconate 6-phosphate => Glyceraldehyde 3-phosphate + Pyruvate  (cytosol)
   Genes: WP_066212153.1

2. Transaldolase, EC 2.2.1.2
   Glyceraldehyde 3-phosphate + Sedoheptulose 7-phosphate <=> D-Erythrose 4-phosphate + D-Fructose 6-phosphate  (cytosol)
   Genes: WP_066212798.1

3. Transketolase, EC 2.2.1.1
   D-Erythrose 4-phosphate + D-Xylulose 5-phosphate <=> D-Fructose 6-phosphate + Glyceraldehyde 3-phosphate  (cytosol)
   Genes: WP_066212795.1

4. Transketolase, EC 2.2.1.1
   Alpha-D-Ribose 5-phosphate + D-Xylulose 5-phosphate <=> Glyceraldehyde 3-phosphate + Sedoheptulose 7-phosphate  (cytosol)
   Genes: WP_066212795.1

5. Beta-D-Glucose-6-phosphate NADP+ 1-oxoreductase, EC 1.1.1.49
   NADP+ + Beta D glucose 6 phosphate => 6-phospho-D-glucono-1,5-lactone + H+ + NADPH  (cytosol)
   Genes: WP_066210738.1

6. Glucose 6-phosphate dehydrogenase, EC 1.1.1.49
   D-Glucose 6-phosphate + NADP+ <=> 6-phospho-D-glucono-1,5-lactone + H+ + NADPH  (cytosol)
   Genes: WP_066210738.1 or WP_066212804.1

7. 6-phosphogluconolactonase, EC 3.1.1.31
   6-phospho-D-glucono-1,5-lactone + H2O => 6-Phospho-D-gluconate + H+  (cytosol)
   Genes: WP_066212809.1

8. Phosphogluconate dehydrogenase, EC 1.1.1.44
   6-Phospho-D-gluconate + NADP+ => CO2 + NADPH + D-Ribulose 5-phosphate  (cytosol)
   Genes: WP_066210601.1 or WP_066214112.1

9. Ribulose 5-phosphate 3-epimerase, EC 5.1.3.1
   D-Ribulose 5-phosphate <=> D-Xylulose 5-phosphate  (cytosol)
   Genes: WP_066212338.1

10. Ribose-5-phosphate isomerase, EC 5.3.1.6
   Alpha-D-Ribose 5-phosphate <=> D-Ribulose 5-phosphate  (cytosol)
   Genes: WP_066210539.1

Subsystem: Pentose phosphate pathway